Lgals3
Organism: Rattus norvegicus
Protein name: Galectin-3

Ligands in cell-cell communication lists:
Cspg4 (Chondroitin sulfate proteoglycan 4): listed by ConnectomeDB2025; inferred from the human pair; PMID 15181153